Galactose metabolism in Phialocephala subalpina

Class: Carbohydrate metabolism. Proteins placed by automatic annotation (unreviewed entries).

Member: galactokinase (EC 2.7.1.6). Genes: PAC_11727 (A0A1L7X9X7)
  alpha-D-galactose + ATP = alpha-D-galactose 1-phosphate + ADP + H(+) [RHEA:13553]
Member: UDP-glucose--hexose-1-phosphate uridylyltransferase (EC 2.7.7.12). Genes: PAC_12624 (A0A1L7XCN7)
  alpha-D-galactose 1-phosphate + UDP-alpha-D-glucose = alpha-D-glucose 1-phosphate + UDP-alpha-D-galactose [RHEA:13989]
Member: UDP-glucose 4-epimerase (EC 5.1.3.2). Genes: PAC_13342 (A0A1L7XEI6)
  UDP-alpha-D-glucose = UDP-alpha-D-galactose [RHEA:22168]
